Cell cycle organisation > cytokinesis > cell-plate formation > phragmoplastin-interacting factor (PHIP1)
Brassica rapa, MapMan bin assignment (PLAZA 5.0)

Identifier: 13.4.2.7
Parent bin: Cell cycle organisation > cytokinesis > cell-plate formation

Genes assigned to this bin (1):
- BraA09t40276Z
